EMBL GEMs Cyclobacterium qasimii M12 11B: Amino Acid Metabolism
Organism: Cyclobacterium qasimii M12 11B
5 reactions and 4 genes.
The model file names no subsystems; reactions are grouped by the subsystem or pathway that their identifiers have in BiGG, VMH, KEGG or MetaCyc, so a group may be only a fragment of its pathway.

1. L-alanine dehydrogenase, EC 1.4.1.1
   L-Alanine + H2O + Nicotinamide adenine dinucleotide => H+ + Nicotinamide adenine dinucleotide - reduced + Ammonium + Pyruvate  (cytosol)
   Genes: WP_020888698.1 or WP_040417556.1

2. Carboxyspermidine dehydrogenase, EC 1.5.1.43
   L-Aspartate 4-semialdehyde + H+ + Nicotinamide adenine dinucleotide phosphate - reduced + Putrescine => H2O + Nicotinamide adenine dinucleotide phosphate + Carboxyspermidine  (cytosol)

3. Carboxynorspermidine decarboxylase, EC 4.1.1.96
   H+ + Carboxyspermidine => CO2 + Spermidine  (cytosol)

4. Ornithine transacetylase, EC 2.3.1.35
   N2-Acetyl-L-ornithine + L-Glutamate <=> N-Acetyl-L-glutamate + Ornithine  (cytosol)
   Genes: WP_020889748.1 or WP_051160278.1

5. Phosphoserine:homoserine phosphotransferase
   L-Homoserine + O-Phospho-L-serine => O-Phospho-L-homoserine + L-Serine  (cytosol)